# Photosynthesis > photophosphorylation > cytochrome b6/f complex > assembly > CCS cytochrome f/c6 maturation system (system II) > assembly factor (Ccs1/CcsB)

Organism: Helianthus annuus
Source: MapMan bin assignment (PLAZA 5.0)

Genes assigned to this bin (1):
- HanXRQChr01g0011551

Identifier: 1.1.2.9.2.2
Parent bin: Photosynthesis > photophosphorylation > cytochrome b6/f complex > assembly > CCS cytochrome f/c6 maturation system (system II)
